Glycolysis / Gluconeogenesis - Methanococcoides methylutens
KEGG pathway mmet00010
Organism: Methanococcoides methylutens (Prokaryotes > Archaea > Methanobacteriota > Methanococcoides)
The steps and any description are KEGG's general ones. This genome's genes are matched to them by orthology.
Class: Metabolism > Carbohydrate metabolism

Glycolysis is the process of converting glucose into pyruvate and generating small amounts of ATP (energy) and NADH (reducing power). It is a central pathway that produces important precursor metabolites: six-carbon compounds of glucose-6P and fructose-6P and three-carbon compounds of glycerone-P, glyceraldehyde-3P, glycerate-3P, phosphoenolpyruvate, and pyruvate. Acetyl-CoA, another important precursor metabolite, is produced by oxidative decarboxylation of pyruvate. When the enzyme genes of this pathway are examined in completely sequenced genomes, the reaction steps of three-carbon compounds from glycerone-P to pyruvate form a conserved core module, which is found in almost all organisms and which sometimes contains operon structures in bacterial genomes. Gluconeogenesis is a synthesis pathway of glucose from noncarbohydrate precursors. It is essentially a reversal of glycolysis with minor variations of alternative paths.

[Glycolysis (Embden-Meyerhof pathway), glucose => pyruvate (module M00001, complete in this genome)]
1. alpha-D-Glucose => alpha-D-Glucose 6-phosphate. alpha-D-Glucose + ADP <=> alpha-D-Glucose 6-phosphate + AMP (R09085, EC 2.7.1.147). Catalysed by ADP-dependent phosphofructokinase/glucokinase: MCMEM_1827, MCMEM_1828.
2. alpha-D-Glucose 6-phosphate <=> D-Fructose 6-phosphate (R13199, EC 5.3.1.9). Catalysed by glucose-6-phosphate isomerase, archaeal: MCMEM_2009.
3. D-Fructose 6-phosphate => D-Fructose 1,6-bisphosphate. ADP + D-Fructose 6-phosphate <=> AMP + D-Fructose 1,6-bisphosphate (R05805, EC 2.7.1.146). Catalysed by ADP-dependent phosphofructokinase/glucokinase: MCMEM_1827, MCMEM_1828.
4. D-Fructose 1,6-bisphosphate <=> Glycerone phosphate + D-Glyceraldehyde 3-phosphate (R01068, EC 4.1.2.13). Catalysed by fructose-bisphosphate aldolase, class II: MCMEM_0194; fructose-bisphosphate aldolase / 2-amino-3,7-dideoxy-D-threo-hept-6-ulosonate synthase: MCMEM_0229, MCMEM_1419.
5. Glycerone phosphate <=> D-Glyceraldehyde 3-phosphate. D-Glyceraldehyde 3-phosphate <=> Glycerone phosphate (R01015, EC 5.3.1.1). Catalysed by triosephosphate isomerase (TIM): MCMEM_0223.
6. D-Glyceraldehyde 3-phosphate <=> 3-Phospho-D-glyceroyl phosphate. D-Glyceraldehyde 3-phosphate + Orthophosphate + NAD+ <=> 3-Phospho-D-glyceroyl phosphate + NADH + H+ (R01061, EC 1.2.1.59). Catalysed by glyceraldehyde-3-phosphate dehydrogenase (NAD(P)+) (phosphorylating): MCMEM_0983. Alternatively: D-Glyceraldehyde 3-phosphate + Orthophosphate + NADP+ <=> 3-Phospho-D-glyceroyl phosphate + NADPH + H+ (R01063, EC 1.2.1.59). Catalysed by glyceraldehyde-3-phosphate dehydrogenase (NAD(P)+) (phosphorylating): MCMEM_0983.
7. 3-Phospho-D-glyceroyl phosphate <=> 3-Phospho-D-glycerate. ATP + 3-Phospho-D-glycerate <=> ADP + 3-Phospho-D-glyceroyl phosphate (R01512, EC 2.7.2.3). Catalysed by phosphoglycerate kinase: MCMEM_1837.
8. 3-Phospho-D-glycerate <=> 2-Phospho-D-glycerate. 2-Phospho-D-glycerate <=> 3-Phospho-D-glycerate (R01518, EC 5.4.2.12). Catalysed by 2,3-bisphosphoglycerate-independent phosphoglycerate mutase: MCMEM_0143; 2,3-bisphosphoglycerate-independent phosphoglycerate mutase: MCMEM_0211.
9. 2-Phospho-D-glycerate <=> Phosphoenolpyruvate. 2-Phospho-D-glycerate <=> Phosphoenolpyruvate + H2O (R00658, EC 4.2.1.11). Catalysed by enolase 1/2/3: MCMEM_2168.
10. Phosphoenolpyruvate => Pyruvate. ATP + Pyruvate <=> ADP + Phosphoenolpyruvate (R00200, EC 2.7.1.40). Catalysed by pyruvate kinase: MCMEM_0899.

[Further reactions]
D-Fructose 1,6-bisphosphate => D-Fructose 6-phosphate. D-Fructose 1,6-bisphosphate + H2O <=> D-Fructose 6-phosphate + Orthophosphate (R00762, EC 3.1.3.11). Catalysed by fructose-1,6-bisphosphatase II: MCMEM_1843.
Pyruvate <=> Acetyl-CoA. 2 Reduced ferredoxin + Acetyl-CoA + CO2 + 2 H+ <=> 2 Oxidized ferredoxin + Pyruvate + CoA (R01196, EC 1.2.7.1, 1.2.7.11). Catalysed by pyruvate ferredoxin oxidoreductase alpha subunit: MCMEM_0347, MCMEM_1237; pyruvate ferredoxin oxidoreductase beta subunit: MCMEM_0348, MCMEM_1236; pyruvate ferredoxin oxidoreductase delta subunit: MCMEM_0346; pyruvate ferredoxin oxidoreductase gamma subunit: MCMEM_0345, MCMEM_1238; 2-oxoglutarate/2-oxoacid ferredoxin oxidoreductase subunit alpha: MCMEM_1284; 2-oxoglutarate/2-oxoacid ferredoxin oxidoreductase subunit beta: MCMEM_1283.
beta-D-Glucose <=> beta-D-Glucose 6-phosphate. beta-D-Glucose + ADP <=> beta-D-Glucose 6-phosphate + AMP (R09086, EC 2.7.1.147). Catalysed by ADP-dependent phosphofructokinase/glucokinase: MCMEM_1827, MCMEM_1828.
alpha-D-Glucose 6-phosphate <=> beta-D-Glucose 6-phosphate (R02739, EC 5.3.1.9). Catalysed by glucose-6-phosphate isomerase, archaeal: MCMEM_2009.
alpha-D-Glucose 6-phosphate <=> beta-D-Fructose 6-phosphate (R02740, EC 5.3.1.9). Catalysed by glucose-6-phosphate isomerase, archaeal: MCMEM_2009.
Pyruvate <=> Phosphoenolpyruvate. ATP + Pyruvate + H2O <=> AMP + Phosphoenolpyruvate + Orthophosphate (R00199, EC 2.7.9.2). Catalysed by pyruvate, water dikinase: MCMEM_0931, MCMEM_1367.
Pyruvate <=> Phosphoenolpyruvate. ATP + Pyruvate + Orthophosphate <=> AMP + Phosphoenolpyruvate + Diphosphate (R00206, EC 2.7.9.1). Catalysed by pyruvate, orthophosphate dikinase: MCMEM_1468.
Acetyl-CoA => Acetate. ATP + Acetate + CoA <=> ADP + Acetyl-CoA + Orthophosphate (R00229, EC 6.2.1.13). Catalysed by acetate---CoA ligase (ADP-forming): MCMEM_1839.
Acetate => Acetyl-CoA. ATP + Acetate + CoA <=> AMP + Diphosphate + Acetyl-CoA (R00235, EC 6.2.1.1). Catalysed by acetyl-CoA synthetase: MCMEM_1048, MCMEM_1080, MCMEM_1234, MCMEM_1345, MCMEM_1488.
Acetaldehyde <=> Acetate. Acetaldehyde + NAD+ + H2O <=> Acetate + NADH + H+ (R00710, EC 1.2.1.3). Catalysed by aldehyde dehydrogenase (NAD+): MCMEM_1620.
D-Glucose 1-phosphate <=> alpha-D-Glucose 6-phosphate (R00959, EC 5.4.2.2). Catalysed by phosphomannomutase / phosphoglucomutase: MCMEM_0312.

[Compounds on the reference map, across all species]
Pyruvate; Acetyl-CoA; D-Glucose; Acetate; Oxaloacetate; Thiamin diphosphate; Phosphoenolpyruvate; Acetaldehyde; D-Fructose 6-phosphate; D-Glucose 1-phosphate; Glycerone phosphate; D-Glyceraldehyde 3-phosphate; (S)-Lactate; 3-Phospho-D-glycerate; beta-D-Glucose; 3-Phospho-D-glyceroyl phosphate; alpha-D-Glucose; D-Fructose 1,6-bisphosphate; Ethanol; 2-Phospho-D-glycerate; alpha-D-Glucose 6-phosphate; 2,3-Bisphospho-D-glycerate; beta-D-Glucose 6-phosphate; Salicin; 2-(alpha-Hydroxyethyl)thiamine diphosphate; Arbutin; Arbutin 6-phosphate; Salicin 6-phosphate; Enzyme N6-(lipoyl)lysine; Enzyme N6-(dihydrolipoyl)lysine; [Dihydrolipoyllysine-residue acetyltransferase] S-acetyldihydrolipoyllysine

[Modules complete in this genome]
Glycolysis, core module involving three-carbon compounds (M00002)
Glycolysis (Embden-Meyerhof pathway), glucose => pyruvate (M00001)
Pyruvate oxidation, pyruvate => acetyl-CoA (M00307)

[Related pathways]
Citrate cycle (TCA cycle); Pentose phosphate pathway; Starch and sucrose metabolism; Pyruvate metabolism; Propanoate metabolism; Carbon fixation by Calvin cycle
